Cagra.2350s0008 targets
Capsella grandiflora, PlantRegMap

Method: promoter motif matches that lie in conserved elements or pass the FunTFBS conservation filter

Targets with a functional binding site (FunTFBS) (179):
Cagra.0001s0010, Cagra.0007s0043, Cagra.0026s0029, Cagra.0027s0003, Cagra.0050s0021, Cagra.0062s0028, Cagra.0084s0092, Cagra.0096s0033, Cagra.0114s0029, Cagra.0133s0034, Cagra.0133s0120, Cagra.0154s0011, Cagra.0154s0031, Cagra.0179s0009, Cagra.0202s0039, Cagra.0228s0014, Cagra.0244s0002, Cagra.0248s0003, Cagra.0248s0132, Cagra.0248s0133, Cagra.0301s0069, Cagra.0334s0020, Cagra.0334s0021, Cagra.0334s0022, Cagra.0434s0029,
Cagra.0434s0050, Cagra.0434s0051, Cagra.0447s0014, Cagra.0483s0071, Cagra.0487s0015, Cagra.0487s0016, Cagra.0537s0003, Cagra.0566s0010, Cagra.0612s0026, Cagra.0622s0008, Cagra.0664s0066, Cagra.0666s0019, Cagra.0684s0021, Cagra.0686s0027, Cagra.0690s0006, Cagra.0690s0037, Cagra.0698s0001, Cagra.0706s0003, Cagra.0736s0002, Cagra.0807s0017, Cagra.0820s0004, Cagra.0820s0005, Cagra.0824s0001, Cagra.0824s0002, Cagra.0824s0079,
Cagra.0824s0115, Cagra.0844s0035, Cagra.0882s0005, Cagra.0888s0010, Cagra.0891s0057, Cagra.0897s0068, Cagra.0906s0026, Cagra.0917s0012, Cagra.0925s0027, Cagra.0925s0052, Cagra.0964s0005, Cagra.0964s0006, Cagra.0993s0033, Cagra.1036s0005, Cagra.1036s0006, Cagra.10413s0004, Cagra.1078s0012, Cagra.1080s0020, Cagra.1085s0010, Cagra.1131s0020, Cagra.11546s0002, Cagra.1158s0002, Cagra.1194s0007, Cagra.12206s0004, Cagra.1225s0025,
Cagra.1226s0057, Cagra.1226s0075, Cagra.1232s0004, Cagra.12686s0004, Cagra.12696s0005, Cagra.1317s0007, Cagra.1317s0042, Cagra.1317s0043, Cagra.1317s0057, Cagra.1317s0058, Cagra.1336s0015, Cagra.1336s0027, Cagra.1365s0116, Cagra.1393s0008, Cagra.1415s0003, Cagra.1415s0004, Cagra.14891s0005, Cagra.1508s0151, Cagra.1561s0065, Cagra.1597s0005, Cagra.1636s0007, Cagra.1642s0083, Cagra.1645s0005, Cagra.1655s0014, Cagra.1671s0068,
Cagra.1671s0111, Cagra.1671s0292, Cagra.1671s0407, Cagra.1681s0060, Cagra.1725s0008, Cagra.17308s0003, Cagra.1742s0011, Cagra.1850s0020, Cagra.1891s0030, Cagra.1914s0016, Cagra.1914s0029, Cagra.1954s0011, Cagra.1961s0018, Cagra.1961s0068, Cagra.1968s0129, Cagra.1968s0130, Cagra.2021s0006, Cagra.2098s0020, Cagra.2098s0068, Cagra.2129s0015, Cagra.2175s0037, Cagra.2197s0018, Cagra.2231s0002, Cagra.2236s0037, Cagra.2306s0013,
Cagra.2350s0031, Cagra.2350s0032, Cagra.2350s0033, Cagra.2350s0069, Cagra.2374s0001, Cagra.2374s0037, Cagra.2374s0057, Cagra.2495s0028, Cagra.2515s0058, Cagra.2515s0059, Cagra.2564s0013, Cagra.2641s0005, Cagra.2767s0003, Cagra.2771s0002, Cagra.2991s0033, Cagra.3025s0008, Cagra.3125s0008, Cagra.3198s0003, Cagra.3356s0032, Cagra.3449s0003, Cagra.3501s0043, Cagra.3517s0053, Cagra.3517s0057, Cagra.3542s0014, Cagra.3631s0008,
Cagra.3631s0009, Cagra.3631s0017, Cagra.3706s0012, Cagra.3745s0015, Cagra.3745s0016, Cagra.3954s0024, Cagra.4003s0032, Cagra.4085s0001, Cagra.4091s0002, Cagra.4153s0019, Cagra.4395s0071, Cagra.4395s0191, Cagra.4395s0198, Cagra.4396s0006, Cagra.4396s0007, Cagra.4497s0012, Cagra.4586s0002, Cagra.4845s0008, Cagra.4845s0009, Cagra.4894s0027, Cagra.5476s0008, Cagra.5557s0002, Cagra.6152s0004, Cagra.6152s0005, Cagra.6677s0006,
Cagra.6745s0003, Cagra.7053s0020, Cagra.7254s0018, Cagra.8005s0018

Targets with a motif in a conserved element (310):
Cagra.0001s0005, Cagra.0001s0025, Cagra.0001s0029, Cagra.0003s0022, Cagra.0026s0059, Cagra.0026s0076, Cagra.0050s0018, Cagra.0050s0071, Cagra.0056s0003, Cagra.0056s0004, Cagra.0076s0003, Cagra.0077s0016, Cagra.0086s0001, Cagra.0104s0026, Cagra.0114s0027, Cagra.0114s0078, Cagra.0133s0079, Cagra.0133s0094, Cagra.0133s0115, Cagra.0147s0037, Cagra.0147s0050, Cagra.0179s0031, Cagra.0202s0053, Cagra.0239s0054, Cagra.0239s0059,
Cagra.0248s0016, Cagra.0248s0085, Cagra.0255s0041, Cagra.0265s0003, Cagra.0268s0007, Cagra.0268s0013, Cagra.0277s0002, Cagra.0288s0006, Cagra.0288s0007, Cagra.0301s0028, Cagra.0301s0081, Cagra.0338s0017, Cagra.0338s0018, Cagra.0342s0005, Cagra.0342s0028, Cagra.0402s0054, Cagra.0410s0008, Cagra.0427s0012, Cagra.0433s0005, Cagra.0434s0053, Cagra.0448s0023, Cagra.0483s0022, Cagra.0483s0092, Cagra.0487s0012, Cagra.0493s0017,
Cagra.0534s0024, Cagra.0542s0011, Cagra.0542s0031, Cagra.0551s0026, Cagra.0551s0036, Cagra.0562s0042, Cagra.0567s0024, Cagra.0568s0044, Cagra.0568s0053, Cagra.0568s0078, Cagra.0568s0129, Cagra.0568s0151, Cagra.0568s0171, Cagra.0569s0014, Cagra.0569s0015, Cagra.0570s0023, Cagra.0605s0066, Cagra.0605s0079, Cagra.0605s0080, Cagra.0605s0112, Cagra.0608s0008, Cagra.0612s0022, Cagra.0612s0107, Cagra.0622s0010, Cagra.0622s0011,
Cagra.0645s0021, Cagra.0650s0004, Cagra.0664s0081, Cagra.0686s0008, Cagra.0701s0002, Cagra.0712s0028, Cagra.0716s0034, Cagra.0736s0008, Cagra.0757s0002, Cagra.0787s0007, Cagra.0799s0040, Cagra.0804s0010, Cagra.0804s0011, Cagra.0812s0002, Cagra.0824s0022, Cagra.0824s0037, Cagra.0860s0002, Cagra.0876s0028, Cagra.0876s0032, Cagra.0876s0033, Cagra.0887s0007, Cagra.0891s0005, Cagra.0891s0060, Cagra.0897s0053, Cagra.0914s0005,
Cagra.0917s0024, Cagra.0917s0057, Cagra.0917s0058, Cagra.0917s0075, Cagra.0925s0048, Cagra.0925s0049, Cagra.0926s0040, Cagra.0926s0048, Cagra.0946s0037, Cagra.0982s0006, Cagra.0998s0004, Cagra.10221s0015, Cagra.10290s0001, Cagra.1036s0067, Cagra.1043s0012, Cagra.1043s0013, Cagra.1043s0019, Cagra.1043s0021, Cagra.10834s0001, Cagra.1085s0081, Cagra.1110s0014, Cagra.1136s0002, Cagra.1136s0003, Cagra.1150s0035, Cagra.1183s0008,
Cagra.1194s0018, Cagra.12076s0004, Cagra.12117s0009, Cagra.1211s0014, Cagra.1225s0014, Cagra.1225s0052, Cagra.1226s0076, Cagra.1232s0003, Cagra.1232s0014, Cagra.1268s0006, Cagra.1268s0007, Cagra.1301s0010, Cagra.1305s0012, Cagra.1305s0023, Cagra.1317s0019, Cagra.1317s0022, Cagra.1317s0023, Cagra.1336s0022, Cagra.13389s0004, Cagra.1361s0016, Cagra.1361s0045, Cagra.1361s0051, Cagra.1372s0018, Cagra.1393s0006, Cagra.14002s0006,
Cagra.1451s0011, Cagra.1508s0080, Cagra.1508s0142, Cagra.1508s0172, Cagra.1535s0012, Cagra.16136s0001, Cagra.1626s0024, Cagra.1626s0025, Cagra.1629s0002, Cagra.1629s0049, Cagra.1629s0059, Cagra.1642s0005, Cagra.1642s0012, Cagra.1642s0013, Cagra.1642s0025, Cagra.16435s0011, Cagra.1655s0003, Cagra.1655s0029, Cagra.1659s0007, Cagra.1671s0133, Cagra.1671s0183, Cagra.1671s0286, Cagra.1671s0387, Cagra.1671s0405, Cagra.16771s0004,
Cagra.1681s0048, Cagra.1696s0004, Cagra.1718s0011, Cagra.1725s0027, Cagra.1725s0056, Cagra.1725s0096, Cagra.1725s0105, Cagra.1725s0108, Cagra.1742s0049, Cagra.1757s0015, Cagra.1757s0023, Cagra.18121s0007, Cagra.1822s0078, Cagra.1838s0016, Cagra.1838s0041, Cagra.18459s0005, Cagra.1914s0018, Cagra.1945s0003, Cagra.1945s0004, Cagra.1960s0008, Cagra.1960s0010, Cagra.1961s0070, Cagra.1968s0051, Cagra.1968s0112, Cagra.1968s0126,
Cagra.1981s0013, Cagra.2007s0030, Cagra.2098s0009, Cagra.2171s0003, Cagra.2197s0046, Cagra.21986s0005, Cagra.2235s0017, Cagra.2240s0001, Cagra.2240s0002, Cagra.2240s0009, Cagra.2240s0010, Cagra.2240s0024, Cagra.2350s0013, Cagra.2350s0014, Cagra.2350s0021, Cagra.2350s0022, Cagra.2350s0066, Cagra.2350s0085, Cagra.2350s0086, Cagra.2374s0006, Cagra.2383s0002, Cagra.23907s0004, Cagra.2420s0005, Cagra.2460s0009, Cagra.2460s0010,
Cagra.2471s0036, Cagra.2515s0034, Cagra.2515s0045, Cagra.2515s0055, Cagra.2637s0004, Cagra.2637s0007, Cagra.2637s0015, Cagra.2637s0021, Cagra.2653s0001, Cagra.2662s0006, Cagra.2662s0013, Cagra.2692s0009, Cagra.2692s0015, Cagra.2793s0011, Cagra.2848s0031, Cagra.2848s0045, Cagra.2864s0003, Cagra.2925s0035, Cagra.2961s0038, Cagra.2991s0045, Cagra.3125s0012, Cagra.3126s0012, Cagra.3126s0019, Cagra.3346s0026, Cagra.3356s0044,
Cagra.3356s0045, Cagra.3359s0004, Cagra.3359s0005, Cagra.3359s0010, Cagra.3366s0007, Cagra.3366s0017, Cagra.3467s0048, Cagra.3474s0005, Cagra.3501s0058, Cagra.3517s0004, Cagra.3519s0005, Cagra.3519s0006, Cagra.3519s0032, Cagra.3519s0033, Cagra.3675s0009, Cagra.3675s0010, Cagra.3678s0008, Cagra.3706s0026, Cagra.3744s0004, Cagra.3807s0006, Cagra.3823s0015, Cagra.3957s0013, Cagra.4003s0036, Cagra.4003s0037, Cagra.4031s0016,
Cagra.4031s0030, Cagra.4031s0044, Cagra.4093s0006, Cagra.4243s0024, Cagra.4247s0010, Cagra.4348s0009, Cagra.4395s0047, Cagra.4395s0061, Cagra.4395s0092, Cagra.4553s0022, Cagra.4553s0023, Cagra.4739s0006, Cagra.4909s0008, Cagra.4909s0017, Cagra.5070s0022, Cagra.5323s0015, Cagra.5476s0004, Cagra.5476s0005, Cagra.5525s0002, Cagra.5575s0003, Cagra.5996s0002, Cagra.6160s0027, Cagra.6273s0001, Cagra.6369s0002, Cagra.6942s0025,
Cagra.7094s0020, Cagra.7250s0003, Cagra.7254s0014, Cagra.7526s0001, Cagra.7526s0002, Cagra.7654s0007, Cagra.7993s0002, Cagra.8967s0003, Cagra.9217s0021, Cagra.9490s0012
